Path2Models BMID000000140914: One carbon pool by folate
Organism: Xanthomonas albilineans (strain GPE PC73 / CFBP 7063)
27 reactions and 25 genes.
The model assigns no subsystems; reactions are grouped by the KEGG pathway of their KEGG reaction, so a group may be only a fragment of its pathway. Arrows are two-way because the pipeline did not curate directions.

reaction | equation | compartment | EC | gene rule | PMID
5,10-Methylenetetrahydrofolate:dUMP C-methyltransferase | (6R)-5,10-methylenetetrahydrofolate + dUMP <=> dTMP + dihydrofolate(2-) | intracellular | 2.1.1.45 | XALc_2768 or MetaCyc_GJN1_2760_MONOMER | -
5,6,7,8-tetrahydrofolate:NAD+ oxidoreductase | H(+) + NADH(2-) + dihydrofolate(2-) <=> (6S)-5,6,7,8-tetrahydrofolate + NAD(+) | intracellular | 1.5.1.3 | XALc_2767 | -
dihydrofolate:NAD+ oxidoreductase | H(+) + NADH(2-) + folate <=> dihydrofolate(2-) + NAD(+) | intracellular | 1.5.1.3 | XALc_2767 | -
5,6,7,8-tetrahydrofolate:NADP+ oxidoreductase | H(+) + dihydrofolate(2-) + NADPH <=> NADP(+) + (6S)-5,6,7,8-tetrahydrofolate | intracellular | 1.5.1.3 | XALc_2767 or MetaCyc_GJN1_2759_MONOMER | -
dihydrofolate:NADP+ oxidoreductase | H(+) + NADPH + folate <=> dihydrofolate(2-) + NADP(+) | intracellular | 1.5.1.3 | XALc_2767 | -
5-methyltetrahydrofolate:NADP+ oxidoreductase | H(+) + (6R)-5,10-methylenetetrahydrofolate + NADPH <=> 5-methyltetrahydrofolate(2-) + NADP(+) | intracellular | 1.5.1.20, 1.7.99.5 | XALc_2802 | -
5-Methyltetrahydrofolate:L-homocysteine S-methyltransferase | L-methionine zwitterion + (6S)-5,6,7,8-tetrahydrofolate <=> homocysteine zwitterion + 5-methyltetrahydrofolate(2-) | intracellular | 2.1.1.13, 2.1.1.14 | XALc_1766 or XALc_1767 or XALc_0169 or XALc_2486 or MetaCyc_GJN1_1763_MONOMER or MetaCyc_GJN1_1764_MONOMER | -
5-methyltetrahydrofolate:NAD+ oxidoreductase | H(+) + NADH(2-) + (6R)-5,10-methylenetetrahydrofolate <=> 5-methyltetrahydrofolate(2-) + NAD(+) | intracellular | 1.5.1.20 | XALc_2802 or MetaCyc_GJN1_2794_MONOMER | -
5-methyltetrahydrofolate:ferredoxin oxidoreductase | 2 H(+) + 2 reduced ferredoxin + (6R)-5,10-methylenetetrahydrofolate <=> 2 oxidized ferredoxin + 5-methyltetrahydrofolate(2-) | intracellular | 1.5.7.1 | XALc_2802 or MetaCyc_GJN1_2794_MONOMER | -
Trimethylsulfonium:tetrahydrofolate N-methyltransferase | H(+) + 5-methyltetrahydrofolate(2-) + dimethyl sulfide <=> trimethylsulfonium + (6S)-5,6,7,8-tetrahydrofolate | intracellular | 2.1.1.19 | - | -
10-Formyltetrahydrofolate:5'-phosphoribosylglycinamide formyltransferase | H(+) + N(2)-formyl-N(1)-(5-phospho-D-ribosyl)glycinamide(2-) + (6S)-5,6,7,8-tetrahydrofolate <=> 10-formyltetrahydrofolate(2-) + N(1)-(5-phospho-D-ribosyl)glycinamide(1-) | intracellular | 2.1.2.2 | XALc_0906 or XALc_2128 or XALc_0307 or MetaCyc_GJN1_2121_MONOMER | -
10-Formyltetrahydrofolate:5'-phosphoribosyl-5-amino-4-imidazolecarboxamide formyltransferase | 10-formyltetrahydrofolate(2-) + 5-amino-1-(5-phospho-D-ribosyl)imidazole-4-carboxamide(2-) <=> 5-formamido-1-(5-phospho-D-ribosyl)imidazole-4-carboxamide(2-) + (6S)-5,6,7,8-tetrahydrofolate | intracellular | 2.1.2.3 | XALc_0307 or XALc_0906 or XALc_2128 or MetaCyc_GJN1_307_MONOMER | -
5,10-Methylenetetrahydrofolate:glycine hydroxymethyltransferase | (6R)-5,10-methylenetetrahydrofolate + H2O + glycine <=> L-serine + (6S)-5,6,7,8-tetrahydrofolate | intracellular | 2.1.2.1 | XALc_2843 or XALc_2205 or MetaCyc_GJN1_2835_MONOMER | -
S-aminomethyldihydrolipoylprotein:(6S)-tetrahydrofolate aminomethyltransferase (ammonia-forming) | NH4(+) + dihydrolipoylprotein + (6R)-5,10-methylenetetrahydrofolate <=> (6S)-5,6,7,8-tetrahydrofolate + S(8)-aminomethyldihydrolipoylprotein | intracellular | 2.1.2.10 | XALc_2205 or XALc_2843 | -
R04326 | H2O + N(1)-(5-phospho-D-ribosyl)glycinamide(1-) + (6R)-5,10-methenyltetrahydrofolate <=> 2 H(+) + N(2)-formyl-N(1)-(5-phospho-D-ribosyl)glycinamide(2-) + (6S)-5,6,7,8-tetrahydrofolate | intracellular | 2.1.2.2 | XALc_0906 or XALc_2128 | -
10-Formyltetrahydrofolate:L-methionyl-tRNA N-formyltransferase | (6S)-5,6,7,8-tetrahydrofolate + N-formylmethionyl-tRNA(fMet) <=> 10-formyltetrahydrofolate(2-) + Met-tRNA(Met) | intracellular | 2.1.2.9 | XALc_2857 | -
5,10-Methenyltetrahydrofolate 5-hydrolase (decyclizing) | H2O + (6R)-5,10-methenyltetrahydrofolate <=> H(+) + 10-formyltetrahydrofolate(2-) | intracellular | 3.5.4.9, 6.3.4.3 | XALc_1581 or MetaCyc_GJN1_1578_MONOMER | -
Formate:tetrahydrofolate ligase (ADP-forming) | ATP + formate + (6S)-5,6,7,8-tetrahydrofolate <=> 10-formyltetrahydrofolate(2-) + ADP + phosphate | intracellular | 3.5.4.9, 6.3.4.3 | XALc_0307 or XALc_0906 or XALc_2128 or MetaCyc_GJN1_1578_MONOMER | -
10-Formyltetrahydrofolate amidohydrolase | H2O + 10-formyltetrahydrofolate(2-) <=> H(+) + formate + (6S)-5,6,7,8-tetrahydrofolate | intracellular | 3.5.1.10 | - | -
5,6,7,8-tetrahydrofolate:NAD+ oxidoreductase | 2 H(+) + 2 NADH(2-) + folate <=> (6S)-5,6,7,8-tetrahydrofolate + 2 NAD(+) | intracellular | 1.5.1.3 | XALc_2767 | -
5,10-methylenetetrahydrofolate:NAD+ oxidoreductase | (6R)-5,10-methylenetetrahydrofolate + NAD(+) <=> NADH(2-) + (6R)-5,10-methenyltetrahydrofolate | intracellular | 1.5.1.15, 1.5.1.5 | XALc_1581 or MetaCyc_GJN1_1578_MONOMER | -
5,10-methylenetetrahydrofolate:NADP+ oxidoreductase | (6R)-5,10-methylenetetrahydrofolate + NADP(+) <=> (6R)-5,10-methenyltetrahydrofolate + NADPH | intracellular | 1.5.1.5 | XALc_1581 or MetaCyc_GJN1_1578_MONOMER | -
5-Formyltetrahydrofolate cyclo-ligase (ADP-forming) | H(+) + ATP + 5-Formyltetrahydrofolate <=> H(+) + (6R)-5,10-methenyltetrahydrofolate + ADP + phosphate | intracellular | 6.3.3.2 | XALc_0784 | -
S-Aminomethyldihydrolipoylprotein:(6S)-tetrahydrofolate aminomethyltransferase (ammonia-forming) | H2O + (6R)-5,10-methenyltetrahydrofolate <=> H(+) + 5-Formyltetrahydrofolate | intracellular | 2.1.2.10 | XALc_2205 | -
5,6,7,8-tetrahydrofolate:NADP+ oxidoreductase | 2 H(+) + 2 NADPH + folate <=> 2 NADP(+) + (6S)-5,6,7,8-tetrahydrofolate | intracellular | 1.5.1.3 | XALc_2767 | -
5-Formiminotetrahydrofolate:L-glutamate N-formiminotransferase | L-glutamate + 5-formimidoyltetrahydrofolate(2-) <=> N-formimidoyl-L-glutamate(1-) + (6S)-5,6,7,8-tetrahydrofolate | intracellular | 2.1.2.5, 4.3.1.4 | XALc_1718 | -
5,10-Methylenetetrahydrofolate:D-alanine 2-hydroxymethyltransferase | D-alanine zwitterion + (6R)-5,10-methylenetetrahydrofolate + H2O <=> 2-methylserine zwitterion + (6S)-5,6,7,8-tetrahydrofolate | intracellular | 2.1.2.7 | XALc_2205 or XALc_2843 | -

Genes: XALc_0906, XALc_2128, XALc_0307, MetaCyc_GJN1_2121_MONOMER, MetaCyc_GJN1_307_MONOMER, XALc_2768, MetaCyc_GJN1_2760_MONOMER, XALc_2843, XALc_2205, MetaCyc_GJN1_2835_MONOMER, XALc_1766, XALc_1767, XALc_0169, XALc_2486, MetaCyc_GJN1_1763_MONOMER, MetaCyc_GJN1_1764_MONOMER, XALc_2767, MetaCyc_GJN1_2759_MONOMER, XALc_2802, MetaCyc_GJN1_2794_MONOMER, XALc_1581, MetaCyc_GJN1_1578_MONOMER, XALc_0784, XALc_2857, XALc_1718